A KEGG organism pathway
Organism: Cellulophaga algicola (Prokaryotes > Bacteria > Bacteroidota > Cellulophaga)
Projected from a reference pathway through KEGG orthologs, so not all of it need apply to this organism.

## Reactions
UDP-glucose <=> UDP-glucuronate. UDP-glucose + H2O + 2 NAD+ <=> UDP-glucuronate + 2 NADH + 2 H+ (R00286, EC 1.1.1.22). Catalysed by UDPglucose 6-dehydrogenase: Celal_3146.
beta-D-Glucuronoside => D-Glucuronate. H2O + beta-D-Glucuronoside <=> D-Glucuronate + Alcohol (R01478, EC 3.2.1.31). Catalysed by beta-glucuronidase: Celal_3583.
D-Xylulose <=> D-Xylulose 5-phosphate. ATP + D-Xylulose <=> ADP + D-Xylulose 5-phosphate (R01639, EC 2.7.1.17). Catalysed by xylulokinase: Celal_2450.
D-Tagaturonate => D-Altronate. D-Altronate + NAD+ <=> D-Tagaturonate + NADH + H+ (R02555, EC 1.1.1.58). Catalysed by tagaturonate reductase: Celal_2508.
D-Altronate => 2-Dehydro-3-deoxy-D-gluconate. D-Altronate <=> 2-Dehydro-3-deoxy-D-gluconate + H2O (R01540, EC 4.2.1.7). Catalysed by altronate hydrolase: Celal_2507.
D-Xylose <=> D-Xylulose (R01432, EC 5.3.1.5). Catalysed by xylose isomerase: Celal_2451.
4-Deoxy-L-threo-hex-4-enopyranuronate <=> 5-Dehydro-4-deoxy-D-glucuronate (R13196, EC 4.2.99.25). Catalysed by unsaturated pyranuronate lyase: Celal_3971, Celal_0645, Celal_4220.
2-Dehydro-3-deoxy-D-gluconate <=> (4S)-4,6-Dihydroxy-2,5-dioxohexanoate. 2-Dehydro-3-deoxy-D-gluconate + NAD+ <=> (4S)-4,6-Dihydroxy-2,5-dioxohexanoate + NADH + H+ (R01542, EC 1.1.1.127). Catalysed by 2-dehydro-3-deoxy-D-gluconate 5-dehydrogenase: Celal_2519.
D-Ribulose 5-phosphate <=> D-Xylulose 5-phosphate (R01529, EC 5.1.3.1). Catalysed by ribulose-phosphate 3-epimerase: Celal_2233.

The pathway described above: Pentose and glucuronate interconversions - Cellulophaga algicola
KEGG pathway cao00040
Class: Metabolism > Carbohydrate metabolism
